One subsystem of EMBL GEMs Novispirillum itersonii subsp itersonii ATCC 12639, a genome-scale metabolic model of Novispirillum itersonii subsp itersonii ATCC 12639: 44 reactions and 44 genes.
The model file names no subsystems; reactions are grouped by the subsystem or pathway that their identifiers have in BiGG, VMH, KEGG or MetaCyc, so a group may be only a fragment of its pathway.

1. Arsenate reductase, EC 1.20.4.1
   Arsenate + 2 Reduced glutathione => Arsenite + Oxidized glutathione + H2O  (cytosol)
   Genes: WP_019647196.1

2. Chloride transport out via proton antiport (2:1) (periplasm)
   H+ [cytosol] + 2 Chloride [periplasm] => 2 Chloride [cytosol] + H+ [periplasm]

3. Cuprous Oxidase (Cu+1), EC 1.16.3
   4 Cu+ + 4 H+ + O2 => 4 Cu2+ + 2 H2O  (periplasm)
   Genes: WP_081628511.1

4. Copper transport in via permease (no H+)
   Cu2+ [periplasm] => Cu2+ [cytosol]

5. Copper (Cu+2) ABC transporter (periplasm), EC 3.6.3.4
   ATP [cytosol] + Cu2+ [cytosol] + H2O [cytosol] => ADP [cytosol] + H+ [cytosol] + Phosphate [cytosol] + Cu2+ [periplasm]
   Genes: WP_019643661.1 or WP_019645584.1

6. FMNH2-dependent monooxygenase (methanesulfonate), EC 1.14.14.5
   Reduced FMN + Methanesulfonate + O2 => Formaldehyde + FMN + H+ + H2O + Sulfite  (cytosol)

7. Fe-enterobactin transport via ABC system (periplasm), EC 3.6.3.34
   ATP [cytosol] + H2O [cytosol] + Fe-enterobactin [periplasm] => ADP [cytosol] + Fe-enterobactin [cytosol] + H+ [cytosol] + Phosphate [cytosol]

8. Fe-enterobactin reduction (Fe(III)-unloading)
   FADH2 + 2 Fe-enterobactin => 2 Enterochelin + FAD + 2 Fe2+ + 2 H+  (cytosol)

9. Iron (Fe+2) transport out via proton antiport (periplasm)
   Fe2+ [cytosol] + H+ [periplasm] => H+ [cytosol] + Fe2+ [periplasm]
   Genes: WP_019644422.1

10. Iron (II) transport via ABC system (periplasm)
   ATP [cytosol] + H2O [cytosol] + Fe2+ [periplasm] => ADP [cytosol] + Fe2+ [cytosol] + H+ [cytosol] + Phosphate [cytosol]
   Genes: WP_019646157.1 or WP_019646350.1

11. Ferroxidase, EC 1.16.3.1
   4 Fe2+ + 4 H+ + O2 => 4 Fe3+ + 2 H2O  (periplasm)
   Genes: WP_081628511.1

12. Iron (III) transport via ABC system (periplasm to cytoplasm), EC 3.6.3.30
   ATP [cytosol] + H2O [cytosol] + Fe3+ [periplasm] => ADP [cytosol] + Fe3+ [cytosol] + H+ [cytosol] + Phosphate [cytosol]
   Genes: WP_019644382.1 and WP_019645363.1 and WP_081628457.1

13. Enterochelin transport (secretion periplasm)
   Enterochelin [periplasm] + H+ [periplasm] => H+ [cytosol] + Enterochelin [extracellular space]
   Genes: WP_019643625.1 or WP_019643635.1

14. Mercury (Hg+2) ABC transporter (periplasm)
   ATP [cytosol] + H2O [cytosol] + Hg2+ [cytosol] => ADP [cytosol] + H+ [cytosol] + Phosphate [cytosol] + Hg2+ [periplasm]
   Genes: WP_019645584.1

15. Mercury (Hg+2) transport out via proton antiport (periplasm)
   Hg2+ [cytosol] + H+ [periplasm] => H+ [cytosol] + Hg2+ [periplasm]
   Genes: WP_019644422.1

16. Magnesium (+2) transport in via diffusion
   Magnesium [periplasm] => Magnesium [cytosol]
   Genes: WP_019644750.1

17. Magnesium (Mg+2) ABC transporter (ubtake, periplasm), EC 3.6.3.2
   ATP [cytosol] + H2O [cytosol] + Magnesium [periplasm] => ADP [cytosol] + H+ [cytosol] + Magnesium [cytosol] + Phosphate [cytosol]
   Genes: WP_019644363.1 or WP_019647012.1

18. Manganese (Mn+2) transport out via proton antiport (periplasm)
   Mn2+ [cytosol] + H+ [periplasm] => H+ [cytosol] + Mn2+ [periplasm]
   Genes: WP_019643901.1 or WP_019644422.1

19. Molybdate transport via ABC system (periplasm), EC 3.6.3.29
   ATP [cytosol] + H2O [cytosol] + Molybdate [periplasm] => ADP [cytosol] + H+ [cytosol] + Molybdate [cytosol] + Phosphate [cytosol]
   Genes: (WP_019645474.1 and WP_019645484.1 and WP_019645485.1) or (WP_019644080.1 and WP_019645598.1 and WP_019645603.1 and WP_019645604.1) or (WP_019644080.1 and WP_019645603.1 and WP_019645604.1 and WP_026345284.1) or (WP_019645595.1 and WP_019645596.1 and WP_019645597.1 and WP_019645598.1)

20. Sodium proton antiporter (H:NA is 2) (periplasm)
   Sodium [cytosol] + 2 H+ [periplasm] => 2 H+ [cytosol] + Sodium [periplasm]
   Genes: WP_019646801.1

21. Sodium transport out via proton antiport (cytoplasm to periplasm)
   Sodium [cytosol] + H+ [periplasm] => H+ [cytosol] + Sodium [periplasm]
   Genes: WP_019644626.1 or WP_019644954.1

22. Ammonia reversible transport (periplasm)
   Ammonium [periplasm] <=> Ammonium [cytosol]
   Genes: WP_019645691.1 (can also be spontaneous)

23. O2 transport via diffusion (periplasm)
   O2 [periplasm] <=> O2 [cytosol]
   Genes: none (spontaneous)

24. Salmochelin S4 Fe III transport via ABC system periplasm
   ATP [cytosol] + H2O [cytosol] + Salmochelin-S4-Fe-III [periplasm] => ADP [cytosol] + H+ [cytosol] + Phosphate [cytosol] + Salmochelin-S4-Fe-III [cytosol]

25. Salmochelin S4 Fe III reduction Fe III unloading
   FADH2 + 2 Salmochelin-S4-Fe-III => FAD + 2 Fe2+ + 2 H+ + 2 Salmochelin-S4  (cytosol)

26. Salmochelin S4 transport secretion periplasm
   H+ [periplasm] + Salmochelin-S4 [periplasm] => H+ [cytosol] + Salmochelin-S4 [extracellular space]

27. Sulfate transport in via proton symport (periplasm to cytoplasm)
   H+ [periplasm] + Sulfate [periplasm] => H+ [cytosol] + Sulfate [cytosol]
   Genes: WP_019646336.1

28. Sulfate transport via ABC system (periplasm), EC 3.6.3.25
   ATP [cytosol] + H2O [cytosol] + Sulfate [periplasm] => ADP [cytosol] + H+ [cytosol] + Phosphate [cytosol] + Sulfate [cytosol]
   Genes: (WP_019645474.1 and WP_019645484.1 and WP_019645485.1) or (WP_019644080.1 and WP_019645598.1 and WP_019645603.1 and WP_019645604.1) or (WP_019644080.1 and WP_019645603.1 and WP_019645604.1 and WP_026345284.1) or (WP_019645595.1 and WP_019645596.1 and WP_019645597.1 and WP_019645598.1)

29. Thiosulfate transport via ABC system (periplasm), EC 3.6.3.25
   ATP [cytosol] + H2O [cytosol] + Thiosulfate [periplasm] => ADP [cytosol] + H+ [cytosol] + Phosphate [cytosol] + Thiosulfate [cytosol]
   Genes: (WP_019644080.1 and WP_019645598.1 and WP_019645603.1 and WP_019645604.1) or (WP_019644080.1 and WP_019645603.1 and WP_019645604.1 and WP_026345284.1) or (WP_019645595.1 and WP_019645596.1 and WP_019645597.1 and WP_019645598.1)

30. Cadmium (Cd+2) ABC transporter (periplasm), EC 3.6.3.46
   ATP [cytosol] + Cadmium [cytosol] + H2O [cytosol] => ADP [cytosol] + H+ [cytosol] + Phosphate [cytosol] + Cadmium [periplasm]
   Genes: WP_019645584.1

31. Cadmium (+2) transport in via permease (no H+)
   Cadmium [periplasm] => Cadmium [cytosol]

32. Cadmium (Cd+2) transport out via proton antiport (periplasm)
   Cadmium [cytosol] + H+ [periplasm] => H+ [cytosol] + Cadmium [periplasm]
   Genes: WP_019643901.1 or WP_019644422.1

33. Cobalt (Co+2) ABC transporter (periplasm)
   ATP [cytosol] + Co2+ [cytosol] + H2O [cytosol] => ADP [cytosol] + H+ [cytosol] + Phosphate [cytosol] + Co2+ [periplasm]
   Genes: WP_019645584.1

34. Cobalt transport in via permease (no H+)
   Co2+ [periplasm] => Co2+ [cytosol]
   Genes: WP_019644750.1

35. Cobalt (Co+2) transport out via proton antiport (periplasm)
   Co2+ [cytosol] + H+ [periplasm] => H+ [cytosol] + Co2+ [periplasm]
   Genes: WP_019643901.1 or WP_019644422.1

36. Potassium ABC transporter (periplasm), EC 3.6.3.12
   ATP [cytosol] + H2O [cytosol] + Potassium [periplasm] => ADP [cytosol] + H+ [cytosol] + Potassium [cytosol] + Phosphate [cytosol]
   Genes: WP_019644892.1 and WP_019644893.1 and WP_019644894.1

37. Potassium transport out via proton antiport (periplasm)
   Potassium [cytosol] + H+ [periplasm] => H+ [cytosol] + Potassium [periplasm]
   Genes: WP_019644954.1 or WP_019645379.1 or WP_019645945.1 or WP_019646363.1

38. Potassium transport in via proton symport (periplasm)
   H+ [periplasm] + Potassium [periplasm] => H+ [cytosol] + Potassium [cytosol]
   Genes: WP_019643760.1 or WP_019645620.1 or (WP_019643720.1 and WP_019643760.1)

39. Nickle (Ni+2) ABC transporter (periplasm), EC 3.6.3.24
   ATP [cytosol] + H2O [cytosol] + Nickel [cytosol] => ADP [cytosol] + H+ [cytosol] + Phosphate [cytosol] + Nickel [periplasm]
   Genes: WP_019645584.1

40. Nickel (+2) transport in via permease (no H+)
   Nickel [periplasm] => Nickel [cytosol]
   Genes: WP_019644750.1

41. Nickle (Ni+2) transport out via proton antiport (periplasm)
   Nickel [cytosol] + H+ [periplasm] => H+ [cytosol] + Nickel [periplasm]
   Genes: WP_019643901.1 or WP_019644422.1

42. Zinc (Zn+2) ABC transporter, efflux (periplasm), EC 3.6.3.5
   ATP [cytosol] + H2O [cytosol] + Zinc [cytosol] => ADP [cytosol] + H+ [cytosol] + Phosphate [cytosol] + Zinc [periplasm]
   Genes: WP_019645584.1

43. Zinc (Zn+2) transport via ABC system (periplasm), EC 3.6.3.5
   ATP [cytosol] + H2O [cytosol] + Zinc [periplasm] => ADP [cytosol] + H+ [cytosol] + Phosphate [cytosol] + Zinc [cytosol]
   Genes: WP_019645443.1 and WP_019645445.1 and WP_019645446.1

44. Zinc (Zn+2) transport out via proton antiport (periplasm)
   Zinc [cytosol] + H+ [periplasm] => H+ [cytosol] + Zinc [periplasm]
   Genes: WP_019643901.1 or WP_019644422.1

Subsystem: Inorganic Ion Transport and Metabolism